Organism: [Phormidium] sp. ETS-05, genome GCF_016446395.1 (Cyanobacteriota); 3 of 10 orthologous groups of one pathway present.

- ThrA, Homoserine dehydrogenase (COG0460; EC 1.1.1.3): HEQ85_RS21415 (WP_199250553.1, 432 aa)
  (1) L-homoserine + NAD(+) = L-aspartate 4-semialdehyde + NADH + H(+). (2) L-homoserine + NADP(+) = L-aspartate 4-semialdehyde + NADPH + H(+)
- MetE, Methionine synthase II (cobalamin-independent) (COG0620; EC 2.1.1.14): HEQ85_RS18280 (WP_199246064.1, 760 aa)
  5-methyltetrahydropteroyltri-L-glutamate + L-homocysteine = tetrahydropteroyltri-L-glutamate + L-methionine
- MetK, S-adenosylmethionine synthetase (COG0192; EC 2.5.1.6): HEQ85_RS09000 (WP_233258628.1, 419 aa)
  L-methionine + ATP + H2O = S-adenosyl-L-methionine + phosphate + diphosphate
Not found in this genome: MetA (COG1897), MetC (COG0626), MET2 (COG2021), MET17 (COG2873), MetH1 (COG0646), MetH2 (COG1410), MetK2 (COG1812)

Pathway or system: Methionine biosynthesis.
